Organism: Solanum lycopersicum

Inferred computationally, by protein orthology, from the curated rice pathway; names of forms and residue numbers follow that pathway's proteins.

Steps in order:

Step 1: Ent-kaurene oxidase
Inputs: ent-kaur-16-ene + O2 + NADPH + H+
Outputs: H2O + NADP+ + ent-kaur-16-en-19-ol
Location: cytosol
Where:
  ent-kaur-16-ene = ent-kaurene
Next: step 2

Step 2: ent-kaur-16-en-19-ol+NADPH+H++O2->ent-kaur-16-en-19-al+NADP++H2O
Inputs: ent-kaur-16-en-19-ol + NADPH + H+ + O2
Outputs: ent-kaur-16-en-19-al + NADP+ + H2O
Location: cytosol
Next: step 3

Step 3: ent-kaur-16-en-19-al+NADPH+H++O2->ent-kaurenoate+NADP++H2O
Inputs: ent-kaur-16-en-19-al + NADPH + H+ + O2
Outputs: ent-kaurenoate + NADP+ + H2O
Location: cytosol
Catalyst: Solyc04g083160.2 [endoplasmic reticulum membrane], ent-kaurene oxidase activity (EC 1.14.14.86)
Where:
  ent-kaurenoate = ent-kaur-16-en-19-oic acid
Next: step 4

Step 4: Ent-kaurenoic acid oxidase
Inputs: ent-kaurenoate + O2 + NADPH + H+
Outputs: ent-7-alpha-hydroxykaurenoate + H2O + NADP+
Location: cytosol
Catalyst: LOC101252522, ent-kaurenoic acid monooxygenase activity (EC 1.14.14.107)
Where:
  ent-7-alpha-hydroxykaurenoate = ent-7alpha-hydroxykaur-16-en-19-oic acid
Next: step 5

Step 5: ent-7-alpha-hydroxykaurenoate+NADPH+H++O2->GA12-aldehyde+NADP++H2O
Inputs: ent-7-alpha-hydroxykaurenoate + NADPH + H+ + O2
Outputs: GA12-aldehyde + NADP+ + H2O
Location: cytosol
Catalyst: LOC101252522, obsolete ent-7-alpha-hydroxykaurenoate oxidase activity
Where:
  GA12-aldehyde = gibberellin A12 aldehyde
Next: step 6

Step 6: GA12-aldehyde+NADPH+O2->GA12+NADP++H2O
Inputs: GA12-aldehyde + NADPH + H+ + O2
Outputs: GA12 + NADP+ + H2O
Location: cytosol
Catalyst: LOC101252522, obsolete gibberellin 12-aldehyde oxidase activity
Where:
  GA12 = gibberellin A12

Participating genes (2): LOC101252522, Solyc04g083160.2

These steps make up the pathway: GA12 biosynthesis
Plant Reactome R-SLY-1119557; GO: gibberellin 12 biosynthetic process (GO:0033470)

Parent pathway: Hormone signaling, transport, and metabolism